One subsystem of 8010 (GEMsforTrophicLevels), a genome-scale metabolic model of Esox lucius: 67 reactions and 55 genes.

1. HMR_0457, EC 2.7.1.31
   ATP + glycerate → 3-phospho-D-glycerate + ADP + H+  (cytosol)
   Genes: glyctk
   Evidence: PMID 16753811, 216417, 2537226, 6252205

2. HMR_3839, EC 1.1.1.95
   3-phospho-D-glycerate + NAD+ ⇌ 3-phosphonooxypyruvate + H+ + NADH  (cytosol)
   Genes: ubac2 or phgdh
   Evidence: PMID 14645240

3. HMR_3841, EC 2.6.1.52
   3-phosphonooxypyruvate + glutamate ⇌ 3-phosphoserine + AKG  (cytosol)
   Genes: psat1
   Evidence: PMID 12633500, 6089514

4. HMR_3843, EC 3.1.3.3
   3-phosphoserine + H2O → Pi + serine  (cytosol)
   Genes: psph or vps29
   Evidence: PMID 4307821

5. HMR_3845, EC 2.1.2.1
   serine + THF ⇌ 5,10-methylene-THF + glycine + H2O  (cytosol)
   Genes: shmt1
   Evidence: PMID 10762066, 6821365, 8505317

6. HMR_3901, EC 2.1.1.20
   glycine + SAM → H+ + SAH + sarcosine  (cytosol)
   Genes: gnmt
   Evidence: PMID 9597750

7. N, N-Dimethylglycine:Electron-Transfer Flavoprotein Oxidoreductase (Demethylating), EC 1.5.8.4
   formaldehyde + H+ + NADPH + sarcosine ⇌ dimethylglycine + H2O + NADP+  (cytosol)
   Genes: dmgdh or pdpr

8. HMR_4582, EC 2.1.4.1
   arginine + glycine ⇌ guanidinoacetate + ornithine  (cytosol)
   Genes: gatm
   Evidence: PMID 15465786, 9148748

9. Formation of Hexanoyl-Glycine, EC 2.3.1.13
   glycine + hexanoyl-CoA → CoA + H+ + Hexanoyl-Glycine  (cytosol)
   Genes: si:dkey-76k16.6 or LOC105010044
   Evidence: PMID 500826, 8283379, 22133302, 8725270

10. Formation of Suberyl-Glycine, EC 2.3.1.13
   glycine + Suberyl Coenzyme A → CoA + H+ + Suberyl-Glycine  (cytosol)
   Genes: si:dkey-76k16.6 or LOC105010044
   Evidence: PMID 2775902, 947635

11. L-allo-threonine acetaldehyde-lyase (glycine-forming), EC 4.1.2.48, 4.1.2.49
   L-Allothreonine ⇌ acetaldehyde + glycine  (cytosol)

12. HMR_3883, EC 4.3.1.17, 4.3.1.19
   serine → H+ + NH3 + pyruvate  (cytosol)
   Genes: sdsl or LOC105026087
   Evidence: PMID 4433562

13. HMR_4198, EC 2.6.1.51
   pyruvate + serine → alanine + hydroxypyruvate  (cytosol)
   Genes: agxtb
   Evidence: PMID 10347152, 6469715

14. HMR_4199, EC 3.5.1.14
   H2O + N-acetyl-L-alanine ⇌ acetate + alanine  (cytosol)
   Genes: LOC105028113
   Evidence: PMID 9518469

15. HMR_4937, EC 2.3.2.2
   alanine + GSH ⇌ cys-gly + gamma-L-glutamyl-L-alanine  (cytosol)
   Genes: LOC105013966 or LOC105017357 or LOC105008527 or ggt5b or ggt1b or ggt1a or ggt5a
   Evidence: PMID 7892271

16. HMR_4466, EC 5.3.1.22
   hydroxypyruvate → 2-hydroxy-3-oxopropanoate  (cytosol)
   Genes: hyi

17. HMR_4200, EC 4.3.1.17, 4.3.1.19
   serine → dehydroalanine + H2O  (cytosol)
   Genes: sdsl or LOC105026087
   Evidence: PMID 4433562

18. HMR_3974, EC 4.3.1.17, 4.3.1.19
   dehydroalanine + H2O → H+ + NH3 + pyruvate  (cytosol)
   Genes: sdsl or LOC105026087
   Evidence: PMID 15618015, 4156834

19. HMR_0460, EC 2.7.1.31
   ATP + glycerate → 3-phospho-D-glycerate + ADP + H+  (mitochondria)
   Genes: glyctk
   Evidence: PMID 16753811, 216417, 2537226, 6252205

20. HMR_3750, EC 2.3.1.13
   CoA + H+ + isobutyrylglycine ⇌ glycine + isobutyryl-CoA  (mitochondria)
   Genes: si:dkey-76k16.6 or LOC105010044
   Evidence: PMID 3707752

21. HMR_3771, EC 2.3.1.13
   CoA + H+ + isovalerylglycine ⇌ glycine + isovaleryl-CoA  (mitochondria)
   Genes: si:dkey-76k16.6 or LOC105010044
   Evidence: PMID 3707752

22. HMR_3772, EC 2.3.1.13
   3-methylcrotonoylglycine + CoA + H+ ⇌ 3-methylcrotonyl-CoA + glycine  (mitochondria)
   Genes: si:dkey-76k16.6 or LOC105010044
   Evidence: PMID 657530, 11406611

23. HMR_3770, EC 1.3.8.5
   3-methylcrotonyl-CoA + FADH2 ⇌ FAD + isovaleryl-CoA  (mitochondria)
   Genes: acadsb

24. HMR_3782, EC 2.3.1.13
   2-methylbutyryl-CoA + glycine ⇌ 2-methylbutyrylglycine + CoA + H+  (mitochondria)
   Genes: si:dkey-76k16.6 or LOC105010044
   Evidence: PMID 3707752

25. HMR_3847, EC 2.3.1.29
   CoA + L-2-amino-3-oxobutanoic acid ⇌ acetyl-CoA + glycine  (mitochondria)
   Genes: gcat

26. HMR_3794, EC 2.3.1.1
   CoA + H+ + N-acetyl-L-alanine ⇌ acetyl-CoA + alanine  (mitochondria)
   Genes: nags
   Evidence: PMID 12594532, 12459178

27. Acetylation of Glycine
   acetyl-CoA + glycine → CoA + H+ + Acetyl-Glycine  (mitochondria)
   Evidence: PMID 24816252

28. Acetylation of Threonine
   acetyl-CoA + threonine → CoA + H+ + Acetyl-Threonine  (mitochondria)
   Evidence: PMID 24816252

29. Acetylation of Homoserine
   acetyl-CoA + homoserine → CoA + H+ + Acetylhomoserine  (mitochondria)
   Evidence: PMID 24816252

30. HMR_4788, EC 2.6.1.44
   alanine + glyoxalate → glycine + pyruvate  (mitochondria)
   Genes: agxt2 or agxtb

31. HMR_3939, EC 2.3.1.37
   2-amino-3-oxoadipate + CoA ⇌ glycine + succinyl-CoA  (mitochondria)
   Genes: alas2 or cpne7 or ENSELUG00000027063 or ENSELUG00000030418
   Evidence: PMID 7592562

32. HMR_4742, EC 2.3.1.37
   glycine + H+ + succinyl-CoA → 5-aminolevulinate + CO2 + CoA  (mitochondria)
   Genes: alas2 or cpne7 or ENSELUG00000027063 or ENSELUG00000030418
   Evidence: PMID 7592562

33. HMR_4792, EC 2.1.2.1
   5,10-methylene-THF + glycine + H2O ⇌ serine + THF  (mitochondria)
   Genes: shmt2
   Evidence: PMID 10762066, 6821365, 8505317

34. HMR_8434, EC 1.8.1.4, 2.1.2.10
   S-aminomethyldihydrolipoamide + THF → 5,10-methylene-THF + dihydrolipoamide + H+ + NH3  (mitochondria)
   Genes: dldh and amt and gldc

35. HMR_6409, EC 1.8.1.4, 2.1.2.10
   H+ + lipoamide + NADH ⇌ dihydrolipoamide + NAD+  (mitochondria)
   Genes: dldh and amt and gldc
   Evidence: PMID 2643922

36. HMR_8436, EC 1.8.1.4, 2.1.2.10
   S-aminomethyldihydrolipoylprotein + THF → 5,10-methylene-THF + dihydrolipoylprotein + H+ + NH3  (mitochondria)
   Genes: dldh and amt and gldc

37. HMR_8437, EC 1.8.1.4, 2.1.2.10
   H+ + lipoylprotein + NADH ⇌ dihydrolipoylprotein + NAD+  (mitochondria)
   Genes: dldh and amt and gldc

38. HMR_8433, EC 1.8.1.4, 2.1.2.10
   glycine + H+ + lipoamide → CO2 + S-aminomethyldihydrolipoamide  (mitochondria)
   Genes: dldh and amt and gldc

39. HMR_8435, EC 1.4.4.2
   glycine + H+ + lipoylprotein → CO2 + S-aminomethyldihydrolipoylprotein  (mitochondria)
   Genes: dldh and amt and gldc

40. Formation of Propionyl-Glycine, EC 2.3.1.13
   glycine + propanoyl-CoA ⇌ CoA + H+ + Propionyl-Glycine  (mitochondria)
   Genes: si:dkey-76k16.6 or LOC105010044

41. Formation of Tiglylglycine, EC 2.3.1.13
   glycine + tiglyl-CoA ⇌ CoA + H+ + Tiglyl Glycine  (mitochondria)
   Genes: si:dkey-76k16.6 or LOC105010044

42. HMR_3752, EC 1.3.8.5
   FADH2 + methacrylyl-CoA ⇌ FAD + isobutyryl-CoA  (mitochondria)
   Genes: acadsb

43. HMR_3784, EC 1.3.8.5
   2-methylbutyryl-CoA + FAD ⇌ FADH2 + tiglyl-CoA  (mitochondria)
   Genes: acadsb

44. HMR_3849, EC 1.5.3.1, 1.5.99.1
   H2O + O2 + sarcosine → formaldehyde + glycine + H2O2  (peroxisome)
   Genes: sardh or pipox

45. HMR_4789, EC 1.4.3.3
   glycine + H2O + O2 → glyoxalate + H+ + H2O2 + NH3  (peroxisome)
   Genes: LOC105025596

46. HMR_4791, EC 2.6.1.44
   alanine + glyoxalate → glycine + pyruvate  (peroxisome)
   Genes: agxtb

47. HMR_4467, EC 2.6.1.51
   pyruvate + serine → alanine + hydroxypyruvate  (peroxisome)
   Genes: agxtb

48. HMR_3852, EC 1.4.3.21
   aminoacetone + H2O + O2 → H+ + H2O2 + methylglyoxal + NH3  (cytosol)
   Genes: aoc2

49. HMR_3856, EC 1.1.1.79, 1.1.1.81
   H+ + methylglyoxal + NADH → D-lactaldehyde + NAD+  (cytosol)
   Genes: grhpra

50. HMR_3860
   H+ + L-2-amino-3-oxobutanoic acid → aminoacetone + CO2  (mitochondria)

51. HMR_4284
   threonine → acetaldehyde + glycine  (cytosol)

52. HMR_4348, EC 4.3.1.19
   threonine → 2-oxobutyrate + H+ + NH3  (cytosol)
   Genes: sdsl or LOC105026087

53. HMR_8442, EC 1.2.7.2
   2-oxobutyrate + CoA + NAD+ → CO2 + NADH + propanoyl-CoA  (cytosol)

54. HMR_4584, EC 2.7.3.2
   ATP + creatine ⇌ ADP + creatine-phosphate + H+  (cytosol)
   Genes: ckba or ckmt1 or ENSELUG00000017033 or LOC105020468 or ENSELUG00000018088

55. HMR_4696, EC 1.1.99.1
   choline + NAD+ → betaine_aldehyde + H+ + NADH  (cytosol)
   Genes: chdh

56. HMR_4697, EC 1.2.1.8
   betaine_aldehyde + H2O + NAD+ → betaine + 2 H+ + NADH  (cytosol)
   Genes: aldh7a1
   Evidence: PMID 10505788, 7646513

57. HMR_4699, EC 2.1.1.5
   betaine + homocysteine → dimethylglycine + methionine  (cytosol)
   Genes: bhmt

58. HMR_4698, EC 1.2.1.8
   betaine_aldehyde + H2O + NADP+ → betaine + 2 H+ + NADPH  (cytosol)
   Genes: aldh7a1
   Evidence: PMID 10505788, 7646513

59. HMR_8439, EC 1.5.8.4
   dimethylglycine + FAD + H2O → FADH2 + formaldehyde + sarcosine  (mitochondria)
   Genes: dmgdh

60. HMR_8441, EC 1.1.99.1
   choline + FAD → betaine_aldehyde + FADH2  (mitochondria)
   Genes: chdh

61. HMR_8440, EC 1.2.1.8
   betaine_aldehyde + H2O + NAD+ → betaine + 2 H+ + NADH  (mitochondria)
   Genes: aldh7a1

62. HMR_9718, EC 2.7.1.39
   ATP + homoserine → ADP + H+ + O-phospho-L-homoserine  (cytosol)

63. L-threonine:NAD+ oxidoreductase, EC 1.1.1.103
   NAD+ + threonine ⇌ H+ + NADH + L-2-amino-3-oxobutanoic acid  (cytosol)

64. HMR_5392, EC 6.3.2.17
   6 ATP + 6 glutamate + THF → 6 ADP + 6 H+ + 6 Pi + THF-hexaglutamate  (cytosol)
   Genes: LOC105014148 or LOC105021791
   Evidence: PMID 16859665, 2645826, 2695555, 7027025, 7142207

65. HMR_5393, EC 3.4.19.9
   6 H2O + THF-hexaglutamate → 6 glutamate + THF  (cytosol)
   Genes: zgc:171566
   Evidence: PMID 12909365, 16859665

66. HMR_7702, EC 1.1.1.79, 1.1.1.81
   glyoxalate + H+ + NADPH ⇌ glycolate + NADP+  (cytosol)
   Genes: grhpra

67. HMR_7703, EC 1.1.3.15
   glycolate + O2 → glyoxalate + H2O2  (cytosol)
   Genes: hao2 or hao1

Subsystem: Glycine, serine and threonine metabolism